A KEGG organism pathway
Organism: Streptomyces sediminicola SCSIO 75703
Genes are placed on KEGG's reference pathway by orthology. The organism may not use every step.
Only part of this genome's gene assignments is listed here.

[Reactions]
  D-Glucose 1-phosphate <=> D-Glucose 6-phosphate (R08639, EC 5.4.2.2). Catalysed by phosphoglucomutase: pgm (VM636_28905).
  myo-Inositol => 2,4,6/3,5-Pentahydroxycyclohexanone. myo-Inositol + NAD+ <=> 2,4,6/3,5-Pentahydroxycyclohexanone + NADH + H+ (R01183, EC 1.1.1.18). Catalysed by myo-inositol 2-dehydrogenase / D-chiro-inositol 1-dehydrogenase: VM636_02385.

This pathway is Streptomycin biosynthesis - Streptomyces sediminicola SCSIO 75703.
KEGG pathway ssel00521
Class: Metabolism > Biosynthesis of other secondary metabolites
